One subsystem of EMBL GEMs Geodermatophilus obscurus DSM 43160, a genome-scale metabolic model of Geodermatophilus obscurus DSM 43160: 14 reactions and 16 genes.
The model file names no subsystems; reactions are grouped by the subsystem or pathway that their identifiers have in BiGG, VMH, KEGG or MetaCyc, so a group may be only a fragment of its pathway.

1. Homoserine O trans acetylase, EC 2.3.1.31
   Acetyl-CoA + L-Homoserine <-> Coenzyme A + O Acetyl L homoserine  (cytosol)
   Genes: WP_012948482.1 or WP_012950859.1

2. O acetylhomoserine  thiol  lyase, EC 2.5.1.49
   Hydrogen sulfide + O Acetyl L homoserine -> Acetate + H+ + L-Homocysteine  (cytosol)

3. Adenosylhomocysteinase, EC 3.3.1.1
   S-Adenosyl-L-homocysteine + H2O <-> Adenosine + L-Homocysteine  (cytosol)
   Genes: WP_012950273.1

4. Cystathionine beta synthase, EC 4.2.1.22
   L-Homocysteine + L-Serine -> L-Cystathionine + H2O  (cytosol)
   Genes: WP_012950196.1

5. Cystathionine b-lyase, EC 4.4.1.8
   L-Cystathionine + H2O -> L-Homocysteine + Ammonium + Pyruvate  (cytosol)
   Genes: WP_012950858.1 or WP_081448997.1

6. Homocysteine S-methyltransferase, EC 2.1.1.10
   S-Adenosyl-L-methionine + L-Homocysteine -> S-Adenosyl-L-homocysteine + H+ + L-Methionine  (cytosol)
   Genes: WP_012949101.1 or WP_012950553.1

7. Cytosine 5 methyltransferase, EC 2.1.1.37
   S-Adenosyl-L-methionine + Cytosine <-> S-Adenosyl-L-homocysteine + H+ + 5-Methylcytosine  (cytosol)

8. Methionine adenosyltransferase, EC 2.5.1.6
   ATP + H2O + L-Methionine -> S-Adenosyl-L-methionine + Phosphate + Diphosphate  (cytosol)
   Genes: WP_012949161.1

9. Methionine oxidation (spontaneous)
   Hydrogen peroxide + L-Methionine -> H2O + L-Methionine Sulfoxide  (cytosol)
   Genes: none (spontaneous)

10. L-methionine-S-oxide reductase, EC 1.8.4.14
   L-Methionine Sulfoxide + Reduced thioredoxin -> H2O + L-Methionine + Oxidized thioredoxin  (cytosol)
   Genes: (WP_012946355.1 and WP_012950095.1) or (WP_012946355.1 and WP_012950548.1) or (WP_012946355.1 and WP_012951035.1)

11. Methionine oxidation 2 (spontaneous)
   Hydrogen peroxide + L-Methionine -> H2O + L-methionine-R-sulfoxide  (cytosol)
   Genes: none (spontaneous)

12. L-methionine-R-sulfoxide reductase, EC 1.8.4.14
   L-methionine-R-sulfoxide + Reduced thioredoxin -> H2O + L-Methionine + Oxidized thioredoxin  (cytosol)
   Genes: WP_012948036.1

13. Methionine synthase, EC 2.1.1.13
   5-Methyltetrahydrofolate + L-Homocysteine -> H+ + L-Methionine + 5,6,7,8-Tetrahydrofolate  (cytosol)
   Genes: WP_012948739.1 or WP_012949411.1

14. METS, EC 2.1.1.13
   5-Methyltetrahydrofolate + L-Homocysteine -> L-Methionine + 5,6,7,8-Tetrahydrofolate  (cytosol)
   Genes: WP_012948739.1

Subsystem: Methionine Metabolism